Glyoxylate and dicarboxylate metabolism in unclassified Lachnoclostridium (metagenomic species pangenome msp_0056)
Subsystem of Gut microbiome atlas model msp_0056, a genome-scale metabolic model of unclassified Lachnoclostridium (metagenomic species pangenome msp_0056). It holds 19 reactions.
The model file names no subsystems; reactions are grouped by the subsystem or pathway that their identifiers have in BiGG, VMH, KEGG or MetaCyc, so a group may be only a fragment of its pathway.

1. 4-Hydroxy-2-oxoglutarate glyoxylate-lyase (rxn00328), EC 4.1.3.16, 4.1.1.3, 4.1.2.14
   4-Hydroxy-2-oxoglutarate → Pyruvate + Glyoxalate  (cytosol)

2. Glyoxylate carboxy-lyase (dimerizing) (rxn00010), EC 4.1.1.47
   2 Glyoxalate + H+ → CO2 + Tartronate semialdehyde  (cytosol)

3. Hydroxypyruvate ketol-isomerase (rxn01015), EC 5.3.1.22
   Hydroxypyruvate ⇌ Tartronate semialdehyde  (cytosol)

4. (R)-Glycerate:NAD+ oxidoreductase (rxn01280), EC 1.1.1.60
   NADH + H+ + Tartronate semialdehyde → NAD + Glycerate  (cytosol)

5. (R)-Glycerate:NADP+ oxidoreductase (rxn01281), EC 1.1.1.60
   NADPH + H+ + Tartronate semialdehyde → NADP + Glycerate  (cytosol)

6. Glycolate:NADP+ oxidoreductase (rxn00324), EC 1.1.1.79, 1.1.1.26
   NADPH + Glyoxalate + H+ → NADP + Glycolate  (cytosol)

7. (S)-2-Hydroxy-acid:oxygen 2-oxidoreductase (rxn00333), EC 1.1.3.15
   O2 + Glycolate → H2O2 + Glyoxalate  (cytosol)

8. Glycolate:NAD+ oxidoreductase (rxn00512), EC 1.1.1.26, 1.1.1.29
   NADH + Glyoxalate + H+ → NAD + Glycolate  (cytosol)

9. Formate:NAD+ oxidoreductase (rxn00371), EC 1.2.1.2
   NAD + Formate → NADH + CO2  (cytosol)

10. glycine synthase (rxn00908), EC 2.1.2.10
   NAD + Glycine + Tetrahydrofolate ⇌ NADH + CO2 + NH3 + 5-10-Methylenetetrahydrofolate  (cytosol)

11. 2-Phosphoglycolate phosphohydrolase (rxn00980), EC 3.1.3.18
   H2O + 2-Phosphoglycolate → Phosphate + H+ + Glycolate  (cytosol)

12. Glycol:NAD+ oxidoreductase (rxn01305), EC 1.1.1.77
   NAD + 1,2-Ethanediol ⇌ NADH + H+ + Glycolaldehyde  (cytosol)

13. glycolaldehyde:NAD+ oxidoreductase (rxn00979), EC 1.2.1.21
   H2O + NAD + Glycolaldehyde → NADH + 2 H+ + Glycolate  (cytosol)

14. (R)-3-Hydroxybutanoyl-CoA:NADP+ oxidoreductase (rxn01453), EC 1.1.1.36
   NADPH + H+ + Acetoacetyl-CoA → NADP + (R)-3-Hydroxybutanoyl-CoA  (cytosol)

15. (3R)-3-Hydroxybutanoyl-CoA hydro-lyase (rxn02168), EC 4.2.1.55
   (R)-3-Hydroxybutanoyl-CoA ⇌ H2O + Crotonyl-CoA  (cytosol)

16. meso-Tartaric acid:NAD+ oxidoreductase (rxn01847), EC 1.1.1.93
   NADH + H+ + Oxaloglycolate → NAD + meso-Tartrate  (cytosol)

17. tartrate dehydrogenase (rxn04143), EC 1.1.1.93
   NADH + H+ + Oxaloglycolate → NAD + Tartrate  (cytosol)

18. (R,R)-Tartrate hydro-lyase (rxn00245), EC 4.2.1.32, 4.2.1.81
   Tartrate → H2O + Oxaloacetate  (cytosol)

19. L-Glutamate:ferredoxin oxidoreductase (transaminating) (rxn12822), EC 1.4.7.1
   2-Oxoglutarate + L-Glutamine + 2 H+ + 2 Reducedferredoxin → 2 L-Glutamate + 2 Oxidizedferredoxin  (cytosol)